Organism: Streptomyces globosus. Proteins placed by automatic annotation (unreviewed entries).

Sub-pathway: isocitrate from oxaloacetate
Step 1 of 2: citrate synthase (unknown stereospecificity) (EC 2.3.3.16); citrate (Si)-synthase (EC 2.3.3.1). Genes: C0216_07795 (A0A344TXK6), C0216_26045 (A0A344U6D8)
  oxaloacetate + acetyl-CoA + H2O = citrate + CoA + H(+) [RHEA:16845]
Step 2 of 2: aconitate hydratase (EC 4.2.1.3). Genes: acnA (C0216_08850, A0A344TY36)
  citrate = D-threo-isocitrate [RHEA:10336]

Sub-pathway: succinyl-CoA from 2-oxoglutarate (dehydrogenase route)
Step 1 of 1: dihydrolipoyllysine-residue succinyltransferase (EC 2.3.1.61); oxoglutarate dehydrogenase (succinyl-transferring) (EC 1.2.4.2); 2-hydroxy-3-oxoadipate synthase (EC 2.2.1.5); 2-oxoglutarate decarboxylase (EC 4.1.1.71). Genes: kgd (C0216_05395, A0A344TWE3)
  N(6)-[(R)-dihydrolipoyl]-L-lysyl-[protein] + succinyl-CoA = N(6)-[(R)-S(8)-succinyldihydrolipoyl]-L-lysyl-[protein] + CoA [RHEA:15213]
  N(6)-[(R)-lipoyl]-L-lysyl-[protein] + 2-oxoglutarate + H(+) = N(6)-[(R)-S(8)-succinyldihydrolipoyl]-L-lysyl-[protein] + CO2 [RHEA:12188]
  glyoxylate + 2-oxoglutarate + H(+) = 2-hydroxy-3-oxoadipate + CO2 [RHEA:14341]
  2-oxoglutarate + H(+) = succinate semialdehyde + CO2 [RHEA:10524]

Sub-pathway: succinate from succinyl-CoA (ligase route)
Step 1 of 1: succinate--CoA ligase (ADP-forming) (EC 6.2.1.5); succinate--CoA ligase (GDP-forming) (EC 6.2.1.4). Genes: sucC (C0216_03380, A0A344TVD6), sucD (C0216_03385, A0A344TVD7)
  succinate + ATP + CoA = succinyl-CoA + ADP + phosphate [RHEA:17661]
  GTP + succinate + CoA = succinyl-CoA + GDP + phosphate [RHEA:22120]

Sub-pathway: fumarate from succinate (eukaryal route)
Step 1 of 1: succinate dehydrogenase (EC 1.3.5.1). Genes: C0216_03545 (A0A344TVG7)
  a quinone + succinate = fumarate + a quinol [RHEA:40523]

Sub-pathway: (S)-malate from fumarate
Step 1 of 1: fumarate hydratase (EC 4.2.1.2). Genes: aspA (C0216_04280, A0A344TVU6)
  (S)-malate = fumarate + H2O [RHEA:12460]

Not placed at a step:
Other members. Genes: C0216_07790 (A0A344TXK5), C0216_28445 (A0A344U7G6)

Pathway: tricarboxylic acid cycle (carbohydrate metabolism) in Streptomyces globosus.
